CTP biosynthesis via de novo pathway in Alloscardovia macacae

Class: Pyrimidine metabolism. Proteins placed by automatic annotation (unreviewed entries).

Sub-pathway: UDP from UMP (UMPK route)
Step 1 of 1: UMP kinase (EC 2.7.4.22). Genes: pyrH (ALMA_0890, A0A261F5L2)
  UMP + ATP = UDP + ADP [RHEA:24400]

Sub-pathway: CTP from UDP
Step 2 of 2: CTP synthase (glutamine hydrolyzing) (EC 6.3.4.2). Genes: pyrG (ALMA_1340, A0A1Y2STL9)
  UTP + L-glutamine + ATP + H2O = CTP + L-glutamate + ADP + phosphate + 2 H(+) [RHEA:26426]
  UTP + NH4(+) + ATP = CTP + ADP + phosphate + 2 H(+) [RHEA:16597]
  L-glutamine + H2O = L-glutamate + NH4(+) [RHEA:15889]
